Phosphatidylcholine biosynthesis in Pheucticus melanocephalus

Class: Phospholipid metabolism. Proteins placed by automatic annotation (unreviewed entries).

Sub-pathway: phosphatidylcholine from phosphocholine
Step 1 of 2: choline-phosphate cytidylyltransferase (EC 2.7.7.15). Genes: Pcyt1b (PHEMEL_R12100, A0A7K7DFT2), Pcyt1a (PHEMEL_R01948, A0A7K7DL47)
  phosphocholine + CTP + H(+) = CDP-choline + diphosphate [RHEA:18997]

Not placed at a step:
Member. Genes: Pemt (PHEMEL_R13560, A0A7K7D9A3)
  1,2-di-(9Z-octadecenoyl)-sn-glycero-3-phospho-N,N-dimethylethanolamine + S-adenosyl-L-methionine = 1,2-di-(9Z-octadecenoyl)-sn-glycero-3-phosphocholine + S-adenosyl-L-homocysteine + H(+) [RHEA:70623]
  1,2-di-(9Z,12Z,15Z-octadecatrienoyl)-sn-glycero-3-phosphoethanolamine + S-adenosyl-L-methionine = 1,2-di-(9Z,12Z,15Z-octadecatrienoyl)-sn-glycero-3-phospho-N-methylethanolamine + S-adenosyl-L-homocysteine + H(+) [RHEA:70751]
  1-hexadecanoyl-2-(4Z,7Z,10Z,13Z,16Z,19Z-docosahexaenoyl)-sn-glycero-3-phospho-N,N-dimethylethanolamine + S-adenosyl-L-methionine = 1-hexadecanoyl-2-(4Z,7Z,10Z,13Z,16Z,19Z-docosahexaenoyl)-sn-glycero-3-phosphocholine + S-adenosyl-L-homocysteine + H(+) [RHEA:70771]
  1,2-di-(9Z,12Z,15Z-octadecatrienoyl)-sn-glycero-3-phospho-N,N-dimethylethanolamine + S-adenosyl-L-methionine = 1,2-di-(9Z,12Z,15Z-octadecatrienoyl)-sn-glycero-3-phosphocholine + S-adenosyl-L-homocysteine + H(+) [RHEA:70759]
  1,2-di-(9Z,12Z-octadecadienoyl)-sn-glycero-3-phospho-N-methylethanolamine + S-adenosyl-L-methionine = 1,2-di-(9Z,12Z-octadecadienoyl)-sn-glycero-3-phospho-N,N-dimethylethanolamine + S-adenosyl-L-homocysteine + H(+) [RHEA:70743]
  1,2-di-(9Z,12Z,15Z-octadecatrienoyl)-sn-glycero-3-phospho-N-methylethanolamine + S-adenosyl-L-methionine = 1,2-di-(9Z,12Z,15Z-octadecatrienoyl)-sn-glycero-3-phospho-N,N-dimethylethanolamine + S-adenosyl-L-homocysteine + H(+) [RHEA:70755]
  1,2-di-(9Z-octadecenoyl)-sn-glycero-3-phospho-N-methylethanolamine + S-adenosyl-L-methionine = 1,2-di-(9Z-octadecenoyl)-sn-glycero-3-phospho-N,N-dimethylethanolamine + S-adenosyl-L-homocysteine + H(+) [RHEA:46112]
  1-hexadecanoyl-2-(4Z,7Z,10Z,13Z,16Z,19Z-docosahexaenoyl)-sn-glycero-3-phospho-N-methylethanolamine + S-adenosyl-L-methionine = 1-hexadecanoyl-2-(4Z,7Z,10Z,13Z,16Z,19Z-docosahexaenoyl)-sn-glycero-3-phospho-N,N-dimethylethanolamine + S-adenosyl-L-homocysteine + H(+) [RHEA:70767]
  1-hexadecanoyl-2-(4Z,7Z,10Z,13Z,16Z,19Z-docosahexaenoyl)-sn-glycero-3-phosphoethanolamine + S-adenosyl-L-methionine = 1-hexadecanoyl-2-(4Z,7Z,10Z,13Z,16Z,19Z-docosahexaenoyl)-sn-glycero-3-phospho-N-methylethanolamine + S-adenosyl-L-homocysteine + H(+) [RHEA:70763]
  1,2-di-(9Z-octadecenoyl)-sn-glycero-3-phosphoethanolamine + S-adenosyl-L-methionine = 1,2-di-(9Z-octadecenoyl)-sn-glycero-3-phospho-N-methylethanolamine + S-adenosyl-L-homocysteine + H(+) [RHEA:70619]
  1,2-di-(9Z,12Z-octadecadienoyl)-sn-glycero-3-phospho-N,N-dimethylethanolamine + S-adenosyl-L-methionine = 1,2-di-(9Z,12Z-octadecadienoyl)-sn-glycero-3-phosphocholine + S-adenosyl-L-homocysteine + H(+) [RHEA:70747]
  1,2-di-(9Z,12Z-octadecadienoyl)-sn-glycero-3-phosphoethanolamine + S-adenosyl-L-methionine = 1,2-di-(9Z,12Z-octadecadienoyl)-sn-glycero-3-phospho-N-methylethanolamine + S-adenosyl-L-homocysteine + H(+) [RHEA:70739]
